# Chromatin organisation > nucleosome remodeling > SWI/SNF chromatin remodeling complexes > plant-specific components > component G2481-1

Organism: Beta vulgaris
Source: MapMan bin assignment (PLAZA 5.0)

Genes assigned to this bin (1):
- EL10Ac5g12387

Identifier: 12.4.1.3.2
Parent bin: Chromatin organisation > nucleosome remodeling > SWI/SNF chromatin remodeling complexes > plant-specific components
